Pathway: Galactose metabolism - Mycoavidus cysteinexigens
KEGG pathway mcys00052
Organism: Mycoavidus cysteinexigens (Prokaryotes > Bacteria > Betaproteobacteria > Mycoavidus)
The steps and any description are KEGG's general ones. This genome's genes are matched to them by orthology.
Class: Metabolism > Carbohydrate metabolism

Reactions
* UDP-alpha-D-galactose <=> UDP-glucose. UDP-glucose <=> UDP-alpha-D-galactose (R00291, EC 5.1.3.2). Catalysed by UDP-glucose 4-epimerase: MCB1EB_1780.
* D-Glucose 1-phosphate <=> UDP-glucose. UTP + D-Glucose 1-phosphate <=> Diphosphate + UDP-glucose (R00289, EC 2.7.7.9). Catalysed by UTP--glucose-1-phosphate uridylyltransferase: MCB1EB_0162.
* D-Glucose 1-phosphate <=> alpha-D-Glucose 6-phosphate (R00959, EC 5.4.2.2). Catalysed by phosphomannomutase / phosphoglucomutase: MCB1EB_1779.
